# 18 > 4 > 1 > 10

Organism: Solanum tuberosum
Source: MapMan bin assignment (Mercator4 v7, UniTato)

18 > 4 > 1 > 10 > 2 (10):
- Soltu.DM.09G031640
- Soltu.DM.03G037560
- Soltu.DM.03G017120
- Soltu.DM.04G004090
- Soltu.DM.06G025730
- Soltu.DM.04G023990
- Soltu.DM.03G029730
- Soltu.DM.07G024150
- Soltu.DM.01G003670
- Soltu.DM.07G028160

18 > 4 > 1 > 10 > 1 (8):
- Soltu.DM.12G003690
- Soltu.DM.12G003680
- Soltu.DM.02G010060
- Soltu.DM.07G001670
- Soltu.DM.06G033190
- Soltu.DM.10G014580
- Soltu.DM.02G032270
- Soltu.DM.05G006890

18 > 4 > 1 > 10 > 3 (5):
Soltu.DM.10G028270, Soltu.DM.11G009970, Soltu.DM.11G009960, Soltu.DM.04G010650, Soltu.DM.11G009980

Identifier: 18.4.1.10
Parent bin: Protein modification > phosphorylation > TKL protein kinase activities
Child terms with annotated genes: 18 > 4 > 1 > 10 > 2 (10); 18 > 4 > 1 > 10 > 1 (8); 18 > 4 > 1 > 10 > 3 (5)
